A KEGG organism pathway
Organism: Papilio polytes (common Mormon) (Eukaryotes > Animals > Insects > Lepidoptera)
Genes are placed on KEGG's reference pathway by orthology. The organism may not use every step.

## Interactions and regulation (reference wiring, genes placed by orthology)
trp/106104945 [TRPC4] binds inaD.
inaD binds Eip63F-1 group (Eip63F-1, 106103028 [CALM], 106104575 [CALM], 106108478 [CALM], 106109914 [CALM], 106110926 [CALM]) and trpl.
Eip63F-1 group binds ninaC/106100680 [MYO3].
ninaC/106100680 [MYO3] binds 106107059 [ACTB_G1].
norpA binds inaD.
Pkc53E binds inaD.
Arr2 binds ninaC/106100680 [MYO3].
Galphaq/Gbeta76C activates norpA.
norpA activates Diacylglycerol and D-myo-Inositol 1,4,5-trisphosphate.
Diacylglycerol activates Pkc53E.
Pkc53E activates trp/106104945 [TRPC4] by phosphorylation.
D-myo-Inositol 1,4,5-trisphosphate activates Itpr.
CaMKII inhibits Arr2 by phosphorylation.
Arachidonate activates trp/106104945 [TRPC4].
Calcium cation activates Pkc53E.
Calcium cation binds Eip63F-1 group.
Arr2 changes state to Arr2.
Calcium cation acts indirectly on trp/106104945 [TRPC4].

## Genes
Galphaq (106103661): guanine nucleotide-binding protein G(q) subunit alpha [K04634]
Gbeta76C (106110562): guanine nucleotide-binding protein subunit beta-2 [K07972]
norpA (106101440): LOW QUALITY PROTEIN: 1-phosphatidylinositol 4,5-bisphosphate phosphodiesterase [K05858; EC 3.1.4.11]
106104945: transient receptor potential-gamma protein-like [K04967]
trp (106105331): transient receptor potential protein [K04967]
trpl (106105614): transient-receptor-potential-like protein [K13803]
inaD (106103269): inactivation-no-after-potential D protein isoform X1 [K13804]
Pkc53E (106099952): protein kinase C, brain isozyme isoform X1 [K02677; EC 2.7.11.13]
106103028: calmodulin-like protein 4 [K02183]
106104575: calmodulin-2-like isoform X1 [K02183]
106108478: calmodulin-A-like [K02183]
Eip63F-1 (106108661): calcium-binding protein E63-1 [K02183]
106109914: calmodulin isoform X1 [K02183]
106110926: centrin-3-like [K02183]
ninaC (106099838): neither inactivation nor afterpotential protein C isoform X1 [K08834; EC 2.7.11.1]
106100680: myosin-IIIb-like isoform X1 [K08834; EC 2.7.11.1]
106107059: actin-5C isoform X1 [K05692]
Arr2 (106100214): arrestin homolog [K13805]
Itpr (106111363): inositol 1,4,5-trisphosphate receptor isoform X1 [K04958]
Gprk1 (106108436): G protein-coupled receptor kinase 1 [K00910; EC 2.7.11.15]
CaMKII (106105520): calcium/calmodulin-dependent protein kinase type II alpha chain [K04515; EC 2.7.11.17]
inaE (106109354): sn1-specific diacylglycerol lipase beta isoform X1 [K13806; EC 3.1.1.116]
rdgC (106100357): serine/threonine-protein phosphatase rdgC [K13807; EC 3.1.3.16]

This pathway is Phototransduction - fly - Papilio polytes (common Mormon).
KEGG pathway ppot04745
Class: Organismal Systems > Sensory system
